L-lysine degradation via saccharopine pathway in Paracoccus onubensis

Class: Amino-acid degradation. Proteins placed by automatic annotation (unreviewed entries).

Sub-pathway: glutaryl-CoA from L-lysine
Step 6 of 6: dihydrolipoyllysine-residue succinyltransferase (EC 2.3.1.61). Genes: odhB (D3P04_15260, A0A418SS05)
  N(6)-[(R)-dihydrolipoyl]-L-lysyl-[protein] + succinyl-CoA = N(6)-[(R)-S(8)-succinyldihydrolipoyl]-L-lysyl-[protein] + CoA [RHEA:15213]
